Mycolicibacterium sp. 46.1-1 (Dengtongchu/Genome-metabolic-model): Transport, Inner Membrane (part 3 of 3)
Organism: Mycolicibacterium sp.
261 reactions and 159 genes.
The model file names no subsystems; reactions are grouped by the subsystem or pathway that their identifiers have in BiGG, VMH, KEGG or MetaCyc, so a group may be only a fragment of its pathway.

reaction | equation | compartment | EC | gene rule | PMID
L-Prolinylglycine (Pro-Gly) transport via ABC system (periplasm) | ATP [cytosol] + H2O [cytosol] + L-Prolinylglycine [periplasm] => ADP [cytosol] + H+ [cytosol] + Phosphate [cytosol] + L-Prolinylglycine [cytosol] | several | - | NODE_16_length_133867_cov_46_403011_82 or (NODE_10_length_189816_cov_58_594095_104 and NODE_5_length_384116_cov_53_306929_186) or (NODE_1_length_707657_cov_58_370032_329 and NODE_5_length_384116_cov_53_306929_186) or (NODE_10_length_189816_cov_58_594095_101 and NODE_16_length_133867_cov_46_403011_82 and NODE_5_length_384116_cov_53_306929_186) or (NODE_10_length_189816_cov_58_594095_105 and NODE_5_length_384116_cov_53_306929_186 and NODE_5_length_384116_cov_53_306929_187) or (NODE_10_length_189816_cov_58_594095_101 and NODE_10_length_189816_cov_58_594095_105 and NODE_5_length_384116_cov_53_306929_186 and NODE_5_length_384116_cov_53_306929_187) | -
L-proline transport via ABC system (periplasm) | ATP [cytosol] + H2O [cytosol] + L-Proline [periplasm] => ADP [cytosol] + H+ [cytosol] + Phosphate [cytosol] + L-Proline [cytosol] | several | - | NODE_43_length_29899_cov_52_383591_6 or NODE_7_length_251839_cov_47_709001_159 | -
Putrescine transport via ABC system (periplasm) | ATP [cytosol] + H2O [cytosol] + Putrescine [periplasm] => ADP [cytosol] + H+ [cytosol] + Phosphate [cytosol] + Putrescine [cytosol] | several | 3.6.3.31 | NODE_7_length_251839_cov_47_709001_78 or (NODE_1_length_707657_cov_58_370032_658 and NODE_3_length_455574_cov_64_963465_309) or (NODE_5_length_384116_cov_53_306929_312 and NODE_5_length_384116_cov_53_306929_313) or (NODE_2_length_509190_cov_56_511901_114 and NODE_4_length_441011_cov_45_197892_45 and NODE_4_length_441011_cov_45_197892_46) or (NODE_4_length_441011_cov_45_197892_43 and NODE_4_length_441011_cov_45_197892_45 and NODE_4_length_441011_cov_45_197892_46) or (NODE_5_length_384116_cov_53_306929_312 and NODE_5_length_384116_cov_53_306929_313 and NODE_5_length_384116_cov_53_306929_315) or (NODE_1_length_707657_cov_58_370032_659 and NODE_4_length_441011_cov_45_197892_43 and NODE_4_length_441011_cov_45_197892_45 and NODE_4_length_441011_cov_45_197892_46) or (NODE_5_length_384116_cov_53_306929_312 and NODE_5_length_384116_cov_53_306929_313 and NODE_5_length_384116_cov_53_306929_314 and NODE_5_length_384116_cov_53_306929_315) | -
Putrescine/ornithine antiporter (periplasm) | Ornithine [cytosol] + Putrescine [periplasm] <=> Ornithine [periplasm] + Putrescine [cytosol] | several | - | - | -
Ornithine transport via ABC system (periplasm) | ATP [cytosol] + H2O [cytosol] + Ornithine [periplasm] => ADP [cytosol] + H+ [cytosol] + Ornithine [cytosol] + Phosphate [cytosol] | several | 3.6.3.21 | NODE_16_length_133867_cov_46_403011_69 or NODE_21_length_93522_cov_47_104899_14 or (NODE_2_length_509190_cov_56_511901_256 and NODE_6_length_326957_cov_53_616482_104) or (NODE_16_length_133867_cov_46_403011_68 and NODE_16_length_133867_cov_46_403011_69 and NODE_21_length_93522_cov_47_104899_16) | -
Putrescine transport in via proton symport | H+ [periplasm] + Putrescine [periplasm] => H+ [cytosol] + Putrescine [cytosol] | several | - | NODE_10_length_189816_cov_58_594095_113 or NODE_3_length_455574_cov_64_963465_150 or NODE_49_length_19202_cov_59_377114_9 | -
Pyruvate reversible transport via proton symport (periplasm) | H+ [periplasm] + Pyruvate [periplasm] => H+ [cytosol] + Pyruvate [cytosol] | several | - | NODE_13_length_147636_cov_53_108725_30 | -
Pyruvate transport via sodium symport | Sodium [periplasm] + Pyruvate [periplasm] => Sodium [cytosol] + Pyruvate [cytosol] | several | - | NODE_13_length_147636_cov_53_108725_30 | -
P methyltoluene passive diffusion | P-methyltoluene [periplasm] => P-methyltoluene [cytosol] | several | - | - | -
R 3 Hydroxy acid transport diffusion C100   periplasm | 3 hydroxydecanoic acid [periplasm] <=> 3 hydroxydecanoic acid [cytosol] | several | - | - | -
R 3 Hydroxy acid transport diffusion C120   periplasm | 3 Hydroxydodecanoic acid [periplasm] <=> 3 Hydroxydodecanoic acid [cytosol] | several | - | - | -
R 3 Hydroxy acid transport diffusion C140   periplasm | 3 Hydroxytetradecanoic acid [periplasm] <=> 3 Hydroxytetradecanoic acid [cytosol] | several | - | - | -
R 3 Hydroxy acid transport diffusion C141   periplasm | 3 hydroxy cis myristol 7 en [periplasm] <=> 3 hydroxy cis myristol 7 en [cytosol] | several | - | - | -
R 3 Hydroxy acid transport diffusion C160   periplasm | 3 Hydroxyhexadecanoic acid [periplasm] <=> 3 Hydroxyhexadecanoic acid [cytosol] | several | - | - | -
R 3 Hydroxy acid transport diffusion C50   periplasm | 3 Hydroxypentanoic acid [periplasm] <=> 3 Hydroxypentanoic acid [cytosol] | several | - | - | -
R 3 Hydroxy acid transport diffusion C60   periplasm | 3 hydroxyhexanoic acid [periplasm] <=> 3 hydroxyhexanoic acid [cytosol] | several | - | - | -
R 3 Hydroxy acid transport diffusion C70   periplasm | 3 hydroxyheptanoic acid [periplasm] <=> 3 hydroxyheptanoic acid [cytosol] | several | - | - | -
R 3 Hydroxy acid transport diffusion C80   periplasm | 3 hydroxyoctanoic acid [periplasm] <=> 3 hydroxyoctanoic acid [cytosol] | several | - | - | -
R 3 Hydroxyphenyl acid transport diffusion C100   periplasm | 3 Hydroxy 10 phenyldecanoic acid [periplasm] <=> 3 Hydroxy 10 phenyldecanoic acid [cytosol] | several | - | - | -
R 3 Hydroxyphenyl acid transport diffusion C50   periplasm | 3 Hydroxy 5 phenylpentanoic acic [periplasm] <=> 3 Hydroxy 5 phenylpentanoic acic [cytosol] | several | - | - | -
R 3 Hydroxyphenyl acid transport diffusion C60   periplasm | 3 Hydroxy 6 phenylhexanoic acid [periplasm] <=> 3 Hydroxy 6 phenylhexanoic acid [cytosol] | several | - | - | -
R 3 Hydroxyphenyl acid transport diffusion C70   periplasm | 3 Hydroxy 7 phenylheptanoic acid [periplasm] <=> 3 Hydroxy 7 phenylheptanoic acid [cytosol] | several | - | - | -
R 3 Hydroxyphenyl acid transport diffusion C80   periplasm | 3 Hydroxy 8 phenyloctanoic acid [periplasm] <=> 3 Hydroxy 8 phenyloctanoic acid [cytosol] | several | - | - | -
R 3 Hydroxyphenyl acid transport diffusion C90   periplasm | 3 Hydroxy 9 phenylnonanoic acid [periplasm] <=> 3 Hydroxy 9 phenylnonanoic acid [cytosol] | several | - | - | -
D-ribose transport via ABC system (periplasm) | ATP [cytosol] + H2O [cytosol] + D-Ribose [periplasm] => ADP [cytosol] + H+ [cytosol] + Phosphate [cytosol] + D-Ribose [cytosol] | several | 3.6.3.17 | NODE_14_length_142197_cov_45_581247_79 or (NODE_10_length_189816_cov_58_594095_36 and NODE_11_length_171757_cov_43_788754_109) or (NODE_10_length_189816_cov_58_594095_36 and NODE_1_length_707657_cov_58_370032_193) or (NODE_1_length_707657_cov_58_370032_190 and NODE_1_length_707657_cov_58_370032_191) or (NODE_11_length_171757_cov_43_788754_105 and NODE_7_length_251839_cov_47_709001_82 and NODE_7_length_251839_cov_47_709001_83) or (NODE_1_length_707657_cov_58_370032_189 and NODE_1_length_707657_cov_58_370032_190 and NODE_1_length_707657_cov_58_370032_191) or (NODE_1_length_707657_cov_58_370032_189 and NODE_1_length_707657_cov_58_370032_191 and NODE_1_length_707657_cov_58_370032_192) or (NODE_11_length_171757_cov_43_788754_105 and NODE_14_length_142197_cov_45_581247_79 and NODE_7_length_251839_cov_47_709001_82 and NODE_7_length_251839_cov_47_709001_87) or (NODE_1_length_707657_cov_58_370032_189 and NODE_1_length_707657_cov_58_370032_190 and NODE_1_length_707657_cov_58_370032_191 and NODE_1_length_707657_cov_58_370032_192) | -
Salmochelin S4 transport via ABC system periplasm | ATP [cytosol] + H2O [cytosol] + Salmochelin-S4 [cytosol] => ADP [cytosol] + H+ [cytosol] + Phosphate [cytosol] + Salmochelin-S4 [periplasm] | several | - | NODE_1_length_707657_cov_58_370032_254 | -
Salmochelin SX facilitated transport periplasm | Salmochelin-SX [periplasm] <=> Salmochelin-SX [cytosol] | several | - | - | -
D-sorbitol transport via PEP:Pyr PTS (periplasm) | Phosphoenolpyruvate [cytosol] + D-Sorbitol [periplasm] => Pyruvate [cytosol] + D-Sorbitol 6-phosphate [cytosol] | several | - | (NODE_9_length_201676_cov_58_507781_93 and NODE_9_length_201676_cov_58_507781_94) or (NODE_9_length_201676_cov_58_507781_93 and NODE_9_length_201676_cov_58_507781_94 and NODE_9_length_201676_cov_58_507781_96) | -
Shikimate transport in via proton symport (periplasm) | H+ [periplasm] + Shikimate [periplasm] => H+ [cytosol] + Shikimate [cytosol] | several | - | NODE_1_length_707657_cov_58_370032_691 | -
Sulfite transport via ABC system (periplasm) | ATP [cytosol] + H2O [cytosol] + Sulfite [periplasm] => ADP [cytosol] + H+ [cytosol] + Phosphate [cytosol] + Sulfite [cytosol] | several | - | NODE_3_length_455574_cov_64_963465_310 or NODE_9_length_201676_cov_58_507781_113 | -
Sucrose transport via PEP:Pyr  (periplasm) | Phosphoenolpyruvate [cytosol] + Sucrose [periplasm] => Pyruvate [cytosol] + Sucrose 6-phosphate [cytosol] | several | - | NODE_25_length_81475_cov_50_220790_37 | -
Sulfoacetate transport via ABC system (periplasm) | ATP [cytosol] + H2O [cytosol] + Sulfoacetate [periplasm] => ADP [cytosol] + H+ [cytosol] + Phosphate [cytosol] + Sulfoacetate [cytosol] | several | - | NODE_11_length_171757_cov_43_788754_160 or NODE_3_length_455574_cov_64_963465_347 or NODE_8_length_212006_cov_52_050300_92 or (NODE_11_length_171757_cov_43_788754_160 and NODE_11_length_171757_cov_43_788754_161) or (NODE_11_length_171757_cov_43_788754_160 and NODE_38_length_42990_cov_50_996806_7) or (NODE_11_length_171757_cov_43_788754_161 and NODE_11_length_171757_cov_43_788754_162) or (NODE_11_length_171757_cov_43_788754_160 and NODE_11_length_171757_cov_43_788754_161 and NODE_11_length_171757_cov_43_788754_162) or (NODE_11_length_171757_cov_43_788754_160 and NODE_11_length_171757_cov_43_788754_161 and NODE_38_length_42990_cov_50_996806_7) or (NODE_3_length_455574_cov_64_963465_345 and NODE_3_length_455574_cov_64_963465_346 and NODE_4_length_441011_cov_45_197892_339) | -
Taurine transport via ABC system (periplasm) | ATP [cytosol] + H2O [cytosol] + Taurine [periplasm] => ADP [cytosol] + H+ [cytosol] + Phosphate [cytosol] + Taurine [cytosol] | several | 3.6.3.36 | NODE_3_length_455574_cov_64_963465_347 or NODE_8_length_212006_cov_52_050300_92 or (NODE_11_length_171757_cov_43_788754_160 and NODE_11_length_171757_cov_43_788754_161 and NODE_11_length_171757_cov_43_788754_162) or (NODE_3_length_455574_cov_64_963465_345 and NODE_3_length_455574_cov_64_963465_346 and NODE_3_length_455574_cov_64_963465_347) or (NODE_3_length_455574_cov_64_963465_345 and NODE_3_length_455574_cov_64_963465_346 and NODE_4_length_441011_cov_45_197892_339) | -
Thiocyanate transport via diffusion  periplasm to periplasm | Thiocyanate [periplasm] <=> Thiocyanate [cytosol] | several | - | none (spontaneous) | -
Thiamine transport via ABC system (periplasm) | ATP [cytosol] + H2O [cytosol] + Thiamin [periplasm] => ADP [cytosol] + H+ [cytosol] + Phosphate [cytosol] + Thiamin [cytosol] | several | - | NODE_3_length_455574_cov_64_963465_308 | -
Trinitrotoluene transport via diffusion  periplasm to cytosol  irreversible | 2 4 6 Trinitrotoluene [periplasm] => 2 4 6 Trinitrotoluene [cytosol] | several | - | - | -
Trehalose transport via PEP:Pyr PTS (periplasm) | Phosphoenolpyruvate [cytosol] + Trehalose [periplasm] => Pyruvate [cytosol] + Alpha,alpha'-Trehalose 6-phosphate [cytosol] | several | 2.7.1.69 | NODE_25_length_81475_cov_50_220790_37 | -
Tetracycline transport | H+ [periplasm] + Tetracycline [periplasm] => H+ [cytosol] + Tetracycline [cytosol] | several | - | - | -
UHBZ1t LPAREN pp RPAREN | 4-Hydroxybenzoate [periplasm] + H+ [periplasm] => 4-Hydroxybenzoate [cytosol] + H+ [cytosol] | several | - | NODE_3_length_455574_cov_64_963465_171 | -
Uric acid transporter | H+ [periplasm] + Urate [periplasm] => H+ [cytosol] + Urate [cytosol] | several | - | NODE_6_length_326957_cov_53_616482_67 | -
Urea transport via facilitate diffusion (periplasm) | Urea [periplasm] <=> Urea [cytosol] | several | - | - | -
L-valine transport via ABC system (periplasm) | ATP [cytosol] + H2O [cytosol] + L-Valine [periplasm] => ADP [cytosol] + H+ [cytosol] + Phosphate [cytosol] + L-Valine [cytosol] | several | - | NODE_39_length_39760_cov_46_723355_31 or NODE_7_length_251839_cov_47_709001_159 or (NODE_39_length_39760_cov_46_723355_27 and NODE_39_length_39760_cov_46_723355_28) or (NODE_39_length_39760_cov_46_723355_27 and NODE_39_length_39760_cov_46_723355_28 and NODE_39_length_39760_cov_46_723355_29) or (NODE_39_length_39760_cov_46_723355_27 and NODE_39_length_39760_cov_46_723355_28 and NODE_39_length_39760_cov_46_723355_29 and NODE_39_length_39760_cov_46_723355_30) or (NODE_39_length_39760_cov_46_723355_27 and NODE_39_length_39760_cov_46_723355_28 and NODE_39_length_39760_cov_46_723355_29 and NODE_39_length_39760_cov_46_723355_31) | -
Vanillateproton symport transport | H+ [periplasm] + Vanillate [periplasm] => H+ [cytosol] + Vanillate [cytosol] | several | - | NODE_20_length_117151_cov_64_840327_46 | -
Vanillinproton symport transport | H+ [periplasm] + Vanillin [periplasm] => H+ [cytosol] + Vanillin [cytosol] | several | - | NODE_20_length_117151_cov_64_840327_46 | -
Xanthine transport in via proton symport (periplasm) | H+ [periplasm] + Xanthine [periplasm] => H+ [cytosol] + Xanthine [cytosol] | several | - | NODE_6_length_326957_cov_53_616482_67 | -
Xanthine reversible transport (periplasm) | Xanthine [periplasm] <=> Xanthine [cytosol] | several | - | - | -
D-xylose transport via ABC system (periplasm) | ATP [cytosol] + H2O [cytosol] + D-Xylose [periplasm] => ADP [cytosol] + H+ [cytosol] + Phosphate [cytosol] + D-Xylose [cytosol] | several | - | NODE_1_length_707657_cov_58_370032_197 and NODE_1_length_707657_cov_58_370032_198 and NODE_1_length_707657_cov_58_370032_199 | -
Zinc transport out via antiport (periplasm) | H+ [periplasm] + Potassium [periplasm] + Zinc [cytosol] => H+ [cytosol] + Potassium [cytosol] + Zinc [periplasm] | several | - | NODE_10_length_189816_cov_58_594095_176 | -
Autoinducer-2 ABC transporter | ATP [cytosol] + H2O [cytosol] + (2R,4S)-2-methyl-2,3,3,4-tetrahydroxytetrahydrofuran [periplasm] => ADP [cytosol] + H+ [cytosol] + (2R,4S)-2-methyl-2,3,3,4-tetrahydroxytetrahydrofuran [cytosol] + Phosphate [cytosol] | several | - | - | -
Quorum signal AI-2 exporter | (2R,4S)-2-methyl-2,3,3,4-tetrahydroxytetrahydrofuran [cytosol] => (2R,4S)-2-methyl-2,3,3,4-tetrahydroxytetrahydrofuran [periplasm] | several | - | NODE_28_length_67205_cov_60_317393_22 | -
L-alanine transport via ABC system (periplasm) | L-Alanine [periplasm] + ATP [cytosol] + H2O [cytosol] => ADP [cytosol] + L-Alanine [cytosol] + H+ [cytosol] + Phosphate [cytosol] | several | - | NODE_43_length_29899_cov_52_383591_6 or (NODE_39_length_39760_cov_46_723355_27 and NODE_39_length_39760_cov_46_723355_28 and NODE_39_length_39760_cov_46_723355_29) or (NODE_39_length_39760_cov_46_723355_27 and NODE_39_length_39760_cov_46_723355_28 and NODE_39_length_39760_cov_46_723355_29 and NODE_39_length_39760_cov_46_723355_30) | -
L-alanine export via facilited diffusion | L-Alanine [cytosol] => L-Alanine [periplasm] | several | - | - | -
L-alanine transport in via proton symport (periplasm) | L-Alanine [periplasm] + H+ [periplasm] => L-Alanine [cytosol] + H+ [cytosol] | several | - | NODE_9_length_201676_cov_58_507781_162 | -
L-arabinose transport via ABC system (periplasm) | L-Arabinose [periplasm] + ATP [cytosol] + H2O [cytosol] => ADP [cytosol] + L-Arabinose [cytosol] + H+ [cytosol] + Phosphate [cytosol] | several | 3.6.3.17 | NODE_14_length_142197_cov_45_581247_79 | -
L-arabinose transport via proton antiport (periplasm) | L-Arabinose [cytosol] + H+ [periplasm] => L-Arabinose [periplasm] + H+ [cytosol] | several | - | NODE_1_length_707657_cov_58_370032_156 or NODE_1_length_707657_cov_58_370032_462 | -
Arsenate reversible transport via symport (periplasm) | Arsenate [periplasm] + H+ [periplasm] => Arsenate [cytosol] + H+ [cytosol] | several | - | - | -
Arsenate transporter via sodium antiport (periplasm) | Arsenate [cytosol] + Sodium [periplasm] => Arsenate [periplasm] + Sodium [cytosol] | several | - | NODE_37_length_43409_cov_44_514754_9 | -
Choline transport via proton symport (periplasm) | Choline [periplasm] + H+ [periplasm] => Choline [cytosol] + H+ [cytosol] | several | - | - | -
Choline transport via proton antiport (periplasm) | Choline [cytosol] + H+ [periplasm] => Choline [periplasm] + H+ [cytosol] | several | - | NODE_30_length_54502_cov_46_151352_57 | -
Chromate transport via ABC system (periplasm) | ATP [cytosol] + Chromate [periplasm] + H2O [cytosol] => ADP [cytosol] + Chromate [cytosol] + H+ [cytosol] + Phosphate [cytosol] | several | - | NODE_3_length_455574_cov_64_963465_310 or NODE_9_length_201676_cov_58_507781_113 | -
Chromate transport out via proton antiport (cytoplasm to periplasm) | Chromate [cytosol] + H+ [periplasm] => Chromate [periplasm] + H+ [cytosol] | several | - | NODE_1_length_707657_cov_58_370032_257 or (NODE_1_length_707657_cov_58_370032_256 and NODE_1_length_707657_cov_58_370032_257) | -
L-cysteine uptake via ABC system (periplasm) | ATP [cytosol] + L-Cysteine [periplasm] + H2O [cytosol] => ADP [cytosol] + L-Cysteine [cytosol] + H+ [cytosol] + Phosphate [cytosol] | several | 3.6.3.21 | (NODE_16_length_133867_cov_46_403011_67 and NODE_2_length_509190_cov_56_511901_257 and NODE_2_length_509190_cov_56_511901_258) or (NODE_2_length_509190_cov_56_511901_256 and NODE_2_length_509190_cov_56_511901_257 and NODE_6_length_326957_cov_53_616482_104) | -
L-cysteine export via facilitated transport | L-Cysteine [cytosol] => L-Cysteine [periplasm] | several | - | - | -
D-arabinose transport via ABC system (periplasm) | D Arabinose [periplasm] + ATP [cytosol] + H2O [cytosol] => ADP [cytosol] + D Arabinose [cytosol] + H+ [cytosol] + Phosphate [cytosol] | several | - | NODE_14_length_142197_cov_45_581247_79 | -
D-arabinose transport via proton antiport (periplasm) | D Arabinose [cytosol] + H+ [periplasm] => D Arabinose [periplasm] + H+ [cytosol] | several | - | NODE_1_length_707657_cov_58_370032_462 | -
Formate transport via proton symport (uptake only, periplasm) | Formate [periplasm] + H+ [periplasm] => Formate [cytosol] + H+ [cytosol] | several | - | NODE_8_length_212006_cov_52_050300_77 | -
Formate transport via diffusion (cytoplasm to periplasm) | Formate [cytosol] => Formate [periplasm] | several | - | - | -
Oxalate:Formate antiporter (periplasm) | Formate [cytosol] + Oxalate [periplasm] <=> Formate [periplasm] + Oxalate [cytosol] | several | - | NODE_19_length_117338_cov_49_633373_70 | -
Glycine betaine transport via ABC system (periplasm) | ATP [cytosol] + Glycine betaine [periplasm] + H2O [cytosol] => ADP [cytosol] + Glycine betaine [cytosol] + H+ [cytosol] + Phosphate [cytosol] | several | - | NODE_38_length_42990_cov_50_996806_19 | -
Glycine betaine transport via proton antiport (periplasm) | Glycine betaine [cytosol] + H+ [periplasm] => Glycine betaine [periplasm] + H+ [cytosol] | several | - | NODE_30_length_54502_cov_46_151352_57 | -
Glycine transport in via proton symport (periplasm) | Glycine [periplasm] + H+ [periplasm] => Glycine [cytosol] + H+ [cytosol] | several | - | NODE_9_length_201676_cov_58_507781_162 | -
Glycine transport via facillitated diffusion | Glycine [cytosol] <=> Glycine [periplasm] | several | - | - | -
Glutathione export via ABC system (cytoplasm to periplasm) | ATP [cytosol] + Reduced glutathione [cytosol] + H2O [cytosol] => ADP [cytosol] + Reduced glutathione [periplasm] + H+ [cytosol] + Phosphate [cytosol] | several | - | - | -
Reduced glutathione via ABC system (periplasm) | ATP [cytosol] + Reduced glutathione [periplasm] + H2O [cytosol] => ADP [cytosol] + Reduced glutathione [cytosol] + H+ [cytosol] + Phosphate [cytosol] | several | - | NODE_10_length_189816_cov_58_594095_28 and NODE_5_length_384116_cov_53_306929_186 and NODE_5_length_384116_cov_53_306929_187 and NODE_5_length_384116_cov_53_306929_188 | -
L-homoserineserine efflux via proton symport | H+ [periplasm] + L-Homoserine [cytosol] => H+ [cytosol] + L-Homoserine [periplasm] | several | - | NODE_13_length_147636_cov_53_108725_14 or NODE_4_length_441011_cov_45_197892_175 or NODE_4_length_441011_cov_45_197892_48 | -
L homoserine via proton symport | H+ [periplasm] + L-Homoserine [periplasm] => H+ [cytosol] + L-Homoserine [cytosol] | several | - | - | -
L-lysine transport via ABC system (periplasm) | ATP [cytosol] + H2O [cytosol] + L-Lysine [periplasm] => ADP [cytosol] + H+ [cytosol] + L-Lysine [cytosol] + Phosphate [cytosol] | several | 3.6.3.21 | NODE_16_length_133867_cov_46_403011_69 or NODE_21_length_93522_cov_47_104899_14 or (NODE_20_length_117151_cov_64_840327_26 and NODE_21_length_93522_cov_47_104899_14) or (NODE_2_length_509190_cov_56_511901_256 and NODE_6_length_326957_cov_53_616482_104) or (NODE_16_length_133867_cov_46_403011_68 and NODE_16_length_133867_cov_46_403011_69 and NODE_21_length_93522_cov_47_104899_16) or (NODE_16_length_133867_cov_46_403011_68 and NODE_6_length_326957_cov_53_616482_102 and NODE_7_length_251839_cov_47_709001_159) | -
L-lysine transport out via proton antiport (cytoplasm to periplasm) | H+ [periplasm] + L-Lysine [cytosol] => H+ [cytosol] + L-Lysine [periplasm] | several | - | NODE_4_length_441011_cov_45_197892_278 | -
Malate transport via proton symport (2 H) (periplasm) | 2 H+ [periplasm] + L-Malate [periplasm] => 2 H+ [cytosol] + L-Malate [cytosol] | several | - | NODE_9_length_201676_cov_58_507781_157 | -
L-malate transport out via proton antiport (periplasm) | H+ [periplasm] + L-Malate [cytosol] => H+ [cytosol] + L-Malate [periplasm] | several | - | - | -
Melibiose transport in via symport (periplasm) | H+ [periplasm] + Melibiose [periplasm] => H+ [cytosol] + Melibiose [cytosol] | several | - | - | -
Melibiose transport in via antiport (periplasm) | H+ [periplasm] + Melibiose [cytosol] => H+ [cytosol] + Melibiose [periplasm] | several | - | NODE_1_length_707657_cov_58_370032_156 or NODE_1_length_707657_cov_58_370032_462 | -
L-methionine transport via ABC system (periplasm) | ATP [cytosol] + H2O [cytosol] + L-Methionine [periplasm] => ADP [cytosol] + H+ [cytosol] + L-Methionine [cytosol] + Phosphate [cytosol] | several | - | NODE_7_length_251839_cov_47_709001_159 or NODE_9_length_201676_cov_58_507781_195 or (NODE_10_length_189816_cov_58_594095_43 and NODE_9_length_201676_cov_58_507781_195) or (NODE_4_length_441011_cov_45_197892_320 and NODE_4_length_441011_cov_45_197892_37) or (NODE_10_length_189816_cov_58_594095_41 and NODE_4_length_441011_cov_45_197892_318 and NODE_4_length_441011_cov_45_197892_319) | -
L-methionine tranport out via proton antiport (periplasm) | H+ [periplasm] + L-Methionine [cytosol] => H+ [cytosol] + L-Methionine [periplasm] | several | - | - | -
Spermidine transport via ABC system (periplasm) | ATP [cytosol] + H2O [cytosol] + Spermidine [periplasm] => ADP [cytosol] + H+ [cytosol] + Phosphate [cytosol] + Spermidine [cytosol] | several | 3.6.3.31 | (NODE_1_length_707657_cov_58_370032_658 and NODE_3_length_455574_cov_64_963465_309) or (NODE_5_length_384116_cov_53_306929_312 and NODE_5_length_384116_cov_53_306929_313) or (NODE_5_length_384116_cov_53_306929_312 and NODE_5_length_384116_cov_53_306929_313 and NODE_5_length_384116_cov_53_306929_315) or (NODE_1_length_707657_cov_58_370032_659 and NODE_4_length_441011_cov_45_197892_43 and NODE_4_length_441011_cov_45_197892_45 and NODE_4_length_441011_cov_45_197892_46) or (NODE_5_length_384116_cov_53_306929_312 and NODE_5_length_384116_cov_53_306929_313 and NODE_5_length_384116_cov_53_306929_314 and NODE_5_length_384116_cov_53_306929_315) | -
Spermidine transport out via proton antiport (periplasm) | H+ [periplasm] + Spermidine [cytosol] => H+ [cytosol] + Spermidine [periplasm] | several | - | NODE_30_length_54502_cov_46_151352_57 or (NODE_30_length_54502_cov_46_151352_57 and NODE_30_length_54502_cov_46_151352_58) | -
L-threonine transport via ABC system (periplasm) | ATP [cytosol] + H2O [cytosol] + L-Threonine [periplasm] => ADP [cytosol] + H+ [cytosol] + Phosphate [cytosol] + L-Threonine [cytosol] | several | - | (NODE_39_length_39760_cov_46_723355_27 and NODE_39_length_39760_cov_46_723355_28 and NODE_39_length_39760_cov_46_723355_29) or (NODE_39_length_39760_cov_46_723355_27 and NODE_39_length_39760_cov_46_723355_28 and NODE_39_length_39760_cov_46_723355_29 and NODE_39_length_39760_cov_46_723355_30) or (NODE_39_length_39760_cov_46_723355_27 and NODE_39_length_39760_cov_46_723355_28 and NODE_39_length_39760_cov_46_723355_29 and NODE_39_length_39760_cov_46_723355_31) | -
L-threonine efflux transport via proton antiport (periplasm) | H+ [periplasm] + L-Threonine [cytosol] => H+ [cytosol] + L-Threonine [periplasm] | several | - | NODE_13_length_147636_cov_53_108725_14 or NODE_4_length_441011_cov_45_197892_48 | -
Uracil transport in via proton symport (periplasm) | H+ [periplasm] + Uracil [periplasm] => H+ [cytosol] + Uracil [cytosol] | several | - | NODE_2_length_509190_cov_56_511901_49 or NODE_6_length_326957_cov_53_616482_67 | -
Uracil export via facillitated diffusion (periplasm) | Uracil [cytosol] => Uracil [periplasm] | several | - | - | -